TCA cycle variation III (eukaryotic)

Organism: Brachypodium distachyon
Source: BrachyCyc Gramene table (computationally predicted pathway/genome database)
The source copy stores no step order; order and directions below are inferred from shared metabolites.

Steps:
1. succinyl-CoA + ADP + phosphate <=> succinate + coenzyme A + ATP (EC 6.2.1.5; SUCCCOASYN-RXN)
   enzyme: unnamed (annotated "metabolic process"), encoded by BRADI3G49070
   enzyme: succinate-CoA ligase (ADP-forming) activity, encoded by BRADI1G30720, BRADI2G11480, BRADI1G23600
2. a ubiquinone + succinate [in] => a ubiquinol + fumarate [in] (EC 1.3.5.1; SUCCINATE-DEHYDROGENASE-UBIQUINONE-RXN; location: inner membrane (sensu Gram-negative Bacteria))
   enzyme: tricarboxylic acid cycle, encoded by BRADI3G13980, BRADI1G57930, BRADI1G07020, BRADI4G29070
3. fumarate + H2O <=> (S)-malate (EC 4.2.1.2; FUMHYDR-RXN)
   enzyme: tricarboxylic acid cycle enzyme complex, encoded by BRADI1G63020
4. (S)-malate + NAD+ <=> oxaloacetate + NADH + H+ (EC 1.1.1.37; MALATE-DEH-RXN)
   enzyme: L-malate dehydrogenase activity, encoded by BRADI5G17700, BRADI4G00910, BRADI2G45200, BRADI4G02920, BRADI3G37140, BRADI1G07170, BRADI3G28820, BRADI2G15740
   enzyme: malate dehydrogenase activity, encoded by BRADI3G50030, BRADI3G12460
5. acetyl-CoA + H2O + oxaloacetate => citrate + coenzyme A + H+ (EC 2.3.3.3, 2.3.3.16, 2.3.3.1; CITSYN-RXN)
   enzyme: citrate (Si)-synthase activity, encoded by BRADI3G06930, BRADI3G08910
6. citrate <=> cis-aconitate + H2O (EC 4.2.1.3; ACONITATEDEHYDR-RXN)
   enzyme: tRNA aminoacylation for protein translation, encoded by BRADI1G75960
   enzyme: unnamed (annotated "metabolic process"), encoded by BRADI3G15050
   enzyme: hydro-lyase activity, encoded by BRADI3G02487
7. cis-aconitate + H2O <=> D-threo-isocitrate (EC 4.2.1.3; ACONITATEHYDR-RXN)
   enzyme: tRNA aminoacylation for protein translation, encoded by BRADI1G75960
   enzyme: unnamed (annotated "metabolic process"), encoded by BRADI3G15050
   enzyme: hydro-lyase activity, encoded by BRADI3G02487
8. NAD+ + D-threo-isocitrate => 2-oxoglutarate + NADH + CO2 (EC 1.1.1.286, 1.1.1.41; ISOCITRATE-DEHYDROGENASE-NAD+-RXN)
   enzyme: isocitrate dehydrogenase (NAD+) activity, encoded by BRADI3G47680, BRADI3G43300, BRADI5G13490

Genes (27): BRADI3G49070, BRADI1G30720, BRADI2G11480, BRADI1G23600, BRADI3G13980, BRADI1G57930, BRADI1G07020, BRADI4G29070, BRADI1G63020, BRADI5G17700, BRADI4G00910, BRADI2G45200, BRADI4G02920, BRADI3G37140, BRADI1G07170, BRADI3G28820, BRADI2G15740, BRADI3G50030, BRADI3G12460, BRADI3G06930, BRADI3G08910, BRADI1G75960, BRADI3G15050, BRADI3G02487, BRADI3G47680, BRADI3G43300, BRADI5G13490

Identifier: PWY-5690
Synonyms: TCA cycle -- aerobic respiration; tricarboxylic acid cycle; citric acid cycle; Szent-Gyorgyi-Krebs cycle; Krebs cycle
Pathway class: TCA cycle
Evidence in the reference record: computational

Summary (from the reference record of this pathway):
One of the main differences between the eukaryotic TCA cycle (described in this pathway) and the prokaryotic TCA cycle I (prokaryotic) is that the later contains an alternative route between (S)-malate and oxaloacetate, catalyzed by the enzyme malate:quinone oxidoreductase (EC 1.1.99.16). That enzyme is found in some bacteria, but is absence from most eukaryotes, in which the reaction is catalyzed only by the mitochondrial malate dehydrogenase (EC 1.1.1.37). Another difference concerns the enzyme isocitrate dehydrogenase. Prokaryotes possess only an isocitrate dehydrogenase (NADP-dependent) form, which supports both respiration via the TCA cycle and glutamate biosynthesis for anabolic reactions. Eukaryotes, on the other hand, have two types of the enzyme - NADP-dependent forms (EC 1.1.1.42) and NAD-dependent forms (EC 1.1.1.41). It has been shown that the NADP-dependent enzymes are involved primarily in glutamate biosynthesis, while the NAD-dependent enzymes are involved in respiration [PMID 2198251].
